A KEGG organism pathway
Organism: Herminiimonas arsenicoxydans (Prokaryotes > Bacteria > Betaproteobacteria > Herminiimonas)
Derived from the reference map by orthology, which does not show that the pathway is active here.

Reactions
  UDP-alpha-D-galactose <=> UDP-glucose. UDP-glucose <=> UDP-alpha-D-galactose (R00291, EC 5.1.3.2). Catalysed by UDP-glucose 4-epimerase: galE1 (HEAR0726), HEAR1132, HEAR1137.
  D-Glucose 1-phosphate <=> UDP-glucose. UTP + D-Glucose 1-phosphate <=> Diphosphate + UDP-glucose (R00289, EC 2.7.7.9). Catalysed by UTP--glucose-1-phosphate uridylyltransferase: galU (HEAR1329); UTP---glucose-1-phosphate uridylyltransferase: HEAR0727.
  D-Glucose 1-phosphate <=> alpha-D-Glucose 6-phosphate (R00959, EC 5.4.2.2). Catalysed by phosphomannomutase / phosphoglucomutase: HEAR2721.

Compounds on the reference map, across all species
UDP-glucose; D-Glucose; UDP-alpha-D-galactose; D-Fructose 6-phosphate; Sucrose; D-Fructose; D-Glucose 1-phosphate; Glycerone phosphate; Glycerol; D-Glyceraldehyde 3-phosphate; D-Galactose; myo-Inositol; D-Mannose; Lactose; alpha-D-Glucose; alpha-D-Galactose 1-phosphate; Raffinose; D-Glyceraldehyde; alpha-D-Glucose 6-phosphate; D-Sorbitol; D-Tagatose; D-Galactonate; alpha-D-Galactose; D-Tagatose 6-phosphate; D-Galactose 6-phosphate; N-Acetyl-D-galactosamine; 2-Dehydro-3-deoxy-D-galactonate; alpha-D-Galactosyl-(1->3)-1D-myo-inositol; 2-Dehydro-3-deoxy-6-phospho-D-galactonate; Stachyose; Galactitol; D-Galactosamine; D-Galactono-1,5-lactone; D-Galactono-1,4-lactone; UDP-alpha-D-galactofuranose; D-Tagatose 1,6-bisphosphate; Lactose 6'-phosphate; Melibiitol; Epimelibiose; 3-beta-D-Galactosyl-sn-glycerol; Melibiose; D-Gal alpha 1->6D-Gal alpha 1->6D-Glucose; Galactan; Galactitol 1-phosphate; N-Acetyl-D-galactosamine 6-phosphate; D-Galactosamine 6-phosphate

This pathway is Galactose metabolism - Herminiimonas arsenicoxydans.
KEGG pathway har00052
Class: Metabolism > Carbohydrate metabolism

Related pathways
  Glycolysis / Gluconeogenesis; Pentose phosphate pathway; Pentose and glucuronate interconversions; Fructose and mannose metabolism; Amino sugar and nucleotide sugar metabolism
